ISYNA1
Organism: Homo sapiens
Evidence: text mining, prediction, high-throughput screens or automatic expansion of pathway diagrams; not curated as such by hand
Identifier: Q9NPH2
Protein name: Inositol-3-phosphate synthase 1

Text-mined or predicted regulation:
- SMARCA1 (SWI/SNF-related matrix-associated actin-dependent regulator of chromatin subfamily A member 1) induces transcription of ISYNA1 [ExTRI; PMID 17681272, 18593569]
- TBP (TATA-box-binding protein) induces transcription of ISYNA1 [ExTRI; PMID 15716495, 15861138]
- MYOG (Myogenin) induces transcription of ISYNA1 [ExTRI; PMID 21841945]
- SNAI1 (Zinc finger protein SNAI1) induces transcription of ISYNA1 [ExTRI; PMID 20935143]
- SSRP1 (FACT complex subunit SSRP1) induces transcription of ISYNA1 [ExTRI; PMID 15716495]
- Transcription factors without a cited paper, each regulates transcription of ISYNA1: CXXC4, HMGN3, MBD2, ZHX2, ZNF639 [ReMap, DoRothEA confidence D]; EGR1, HNF4A [PAZAR, DoRothEA confidence D]; EP300 [ENCODE-distal]; GTF2B, ZBTB7A [ENCODE-proximal]